# Protein modification > phosphorylation > protein serine/threonine phosphatase superfamily > PPP Fe-Zn-dependent phosphatase families > PP4-class phosphatase complex > regulatory component PP4R2L

Organism: Lonicera japonica
Source: MapMan bin assignment (PLAZA 5.0)

Genes assigned to this bin (1):
- Lj1A1033G61

Identifier: 18.4.25.1.3.2
Parent bin: Protein modification > phosphorylation > protein serine/threonine phosphatase superfamily > PPP Fe-Zn-dependent phosphatase families > PP4-class phosphatase complex
